5-phospho-alpha-D-ribose 1-diphosphate biosynthesis in Molothrus ater

Class: Metabolic intermediate biosynthesis. Proteins placed by automatic annotation (unreviewed entries).

Sub-pathway: 5-phospho-alpha-D-ribose 1-diphosphate from D-ribose 5-phosphate (route I)
Step 1 of 1: ribose-phosphate diphosphokinase (EC 2.7.6.1). Genes: Prps2 (MOLATE_R05859, A0A7L3V6P5)
  D-ribose 5-phosphate + ATP = 5-phospho-alpha-D-ribose 1-diphosphate + AMP + H(+) [RHEA:15609]
